A KEGG organism pathway
Organism: Azospirillum lipoferum (Prokaryotes > Bacteria > Alphaproteobacteria > Azospirillum)
Projected from a reference pathway through KEGG orthologs, so not all of it need apply to this organism.

[Interactions and regulation (reference wiring, genes placed by orthology)]
* conserved protein of unknown function group (conserved protein of unknown function, AZOLI_1498 [prtC], AZOLI_p30163 [prtC], AZOLI_p60058 [prtC]) inhibits LL-37.
* acrA2 group (acrA2, acrA1, AZOLI_1521 [acrA], AZOLI_p10225 [acrA], AZOLI_p10815 [acrA], AZOLI_p10827 [acrA]) binds acrB2 group (acrB2, acrB1, AZOLI_1522 [acrB], AZOLI_p10226 [acrB], AZOLI_p10814 [acrB], AZOLI_p10826 [acrB]).
* The complex of acrA2 group + acrB2 group binds AZOLI_1561 [tolC]/AZOLI_p50155 [tolC].
* lpxA activates KDO2-lipid A.

[Genes]
* AZOLI_1498: putative Metalloprotease [K01406; EC 3.4.24.40]
* AZOLI_p30163: protein of unknown function [K01406; EC 3.4.24.40]
* AZOLI_p60058: putative protease [K01406; EC 3.4.24.40]
* conserved protein of unknown function (AZOLI_p60167): RTX toxins and related Ca2+-binding domain [K01406; EC 3.4.24.40]
* AZOLI_0387: putative N-acetylmuramoyl-L-alanine amidase [K01448; EC 3.5.1.28]
* AZOLI_p10327: putative N-acetylmuramoyl-L-alanine amidase I [K01448; EC 3.5.1.28]
* AZOLI_p10644: protein of unknown function [K19236]
* AZOLI_0983: Serine endopeptidase [K04771; EC 3.4.21.107]
* degP2 (AZOLI_p40463): Serine endoprotease [K04771; EC 3.4.21.107]
* AZOLI_p50174: Serine endoprotease DegP-like [K04771; EC 3.4.21.107]
* AZOLI_1521: Efflux transporter, RND family (NolF-like) [K03585]
* AZOLI_p10225: putative efflux transporter (RND family, MFP subunit) [K03585]
* AZOLI_p10815: putative RND efflux transporter, MFP subunit [K03585]
* AZOLI_p10827: RND efflux transporter, MFP subunit [K03585]
* acrA2 (AZOLI_p20171): Multidrug efflux transporter, AcrA component [K03585]
* acrA1 (AZOLI_p50394): Multidrug efflux transporter, AcrA component [K03585]
* AZOLI_1522: multidrug efflux transporter (NolG-like) [K18138]
* AZOLI_p10226: putative cation/multidrug efflux pump, AcrB/AcrD/AcrF family [K18138]
* AZOLI_p10814: multidrug efflux transporter [K18138]
* AZOLI_p10826: RND efflux transporter, AcrB-like component [K18138]
* acrB2 (AZOLI_p20172): Multidrug efflux transporter, AcrB component [K18138]
* acrB1 (AZOLI_p50393): Multidrug efflux transporter, AcrB component [K18138]
* AZOLI_1561: putative Type I secretion outer membrane protein (TolC-like) [K12340]
* AZOLI_p50155: putative Type I secretion outer membrane protein (TolC-like) [K12340]
* lpxA (AZOLI_1081): UDP-N-acetylglucosamine acyltransferase [K00677; EC 2.3.1.129]

Name of this pathway: Cationic antimicrobial peptide (CAMP) resistance - Azospirillum lipoferum
KEGG pathway ali01503
Class: Human Diseases > Drug resistance: antimicrobial

Cationic antimicrobial peptides (CAMPs) play an important role in host defense against microbial infection and are key components of the innate immune response. These are found among all classes of life ranging from prokaryotes to humans. In addition to the natural peptides, thousands of synthetic variants have been produced. CAMPs weaken the integrity of the bacterial inner and outer membranes and subsequently kill bacterial cells. On the other hand, bacteria have developed a number of mechanisms against CAMPs. These resistance mechanisms include decreased affinity to CAMPs by substitution of anionic cell surface constituents with cationic molecules; biosynthesis and crosslinking of cell envelope components; external trapping mechanisms that bind or neutralize the CAMPs by direct secretion of proteins, or the release of CAMPs binding molecules from the host cell surface; membrane efflux pumps; and production of peptidases.
